Tyrosine, Tryptophan, and Phenylalanine Metabolism in Erythrobacter citreus LAMA 915
Subsystem of EMBL GEMs Erythrobacter citreus LAMA 915, a genome-scale metabolic model of Erythrobacter citreus LAMA 915. It holds 20 reactions and 20 genes.
The model file names no subsystems; reactions are grouped by the subsystem or pathway that their identifiers have in BiGG, VMH, KEGG or MetaCyc, so a group may be only a fragment of its pathway.

1. 3-deoxy-D-arabino-heptulosonate 7-phosphate synthetase (DDPA), EC 2.5.1.54
   D-Erythrose 4-phosphate + H2O + Phosphoenolpyruvate => 2-Dehydro-3-deoxy-D-arabino-heptonate 7-phosphate + Phosphate  (cytosol)
   Genes: QOZ97_RS05755

2. 3-dehydroquinate synthase (DHQS), EC 4.2.3.4
   2-Dehydro-3-deoxy-D-arabino-heptonate 7-phosphate => 3-Dehydroquinate + Phosphate  (cytosol)
   Genes: QOZ97_RS02050 or WP_050599928.1

3. 3-dehydroquinate dehydratase, irreversible (DHQTi), EC 4.2.1.10
   3-Dehydroquinate => 3-Dehydroshikimate + H2O  (cytosol)
   Genes: WP_050600086.1 or WP_050600606.1

4. Shikimate dehydrogenase (SHK3Dr), EC 1.1.1.282
   3-Dehydroshikimate + H+ + NADPH <=> NADP+ + Shikimate  (cytosol)
   Genes: WP_050601487.1

5. Shikimate kinase (SHKK), EC 2.7.1.71
   ATP + Shikimate => ADP + H+ + Shikimate 5-phosphate  (cytosol)
   Genes: QOZ97_RS02050

6. 3-phosphoshikimate 1-carboxyvinyltransferase (PSCVT), EC 2.5.1.19
   Phosphoenolpyruvate + Shikimate 5-phosphate <=> 5-O-(1-Carboxyvinyl)-3-phosphoshikimate + Phosphate  (cytosol)
   Genes: WP_083437397.1

7. Chorismate synthase (CHORS), EC 4.2.3.5
   5-O-(1-Carboxyvinyl)-3-phosphoshikimate => Chorismate + Phosphate  (cytosol)
   Genes: WP_050599463.1

8. Anthranilate synthase (ANS), EC 4.1.3.27
   Chorismate + L-Glutamine => Anthranilate + L-Glutamate + H+ + Pyruvate  (cytosol)
   Genes: QOZ97_RS03875 and WP_083437406.1

9. Anthranilate phosphoribosyltransferase (ANPRT), EC 2.4.2.18
   Anthranilate + 5-Phospho-alpha-D-ribose 1-diphosphate => Diphosphate + N-(5-Phospho-D-ribosyl)anthranilate  (cytosol)
   Genes: WP_050601248.1

10. Phosphoribosylanthranilate isomerase (irreversible) (PRAIi), EC 5.3.1.24
   N-(5-Phospho-D-ribosyl)anthranilate => 1-(2-Carboxyphenylamino)-1-deoxy-D-ribulose 5-phosphate  (cytosol)
   Genes: WP_050601081.1

11. Indole-3-glycerol-phosphate synthase (IGPS), EC 4.1.1.48
   1-(2-Carboxyphenylamino)-1-deoxy-D-ribulose 5-phosphate + H+ => C'-(3-Indolyl)-glycerol 3-phosphate + CO2 + H2O  (cytosol)
   Genes: WP_050601081.1 or WP_050601247.1

12. Tryptophan synthase (indoleglycerol phosphate) (TRPS1), EC 4.2.1.20
   C'-(3-Indolyl)-glycerol 3-phosphate + L-Serine => Glyceraldehyde 3-phosphate + H2O + L-Tryptophan  (cytosol)
   Genes: WP_050601080.1 and WP_050601325.1

13. Tryptophan synthase (indoleglycerol phosphate) (TRPS3), EC 4.2.1.20
   C'-(3-Indolyl)-glycerol 3-phosphate => Glyceraldehyde 3-phosphate + Indole  (cytosol)
   Genes: WP_050601080.1

14. Tryptophan synthase (indole) (TRPS2), EC 4.2.1.20
   Indole + L-Serine => H2O + L-Tryptophan  (cytosol)
   Genes: WP_050601325.1

15. Phenylalanine transaminase (PHETA1), EC 2.6.1.9
   2-Oxoglutarate + L-Phenylalanine <=> L-Glutamate + Phenylpyruvate  (cytosol)
   Genes: WP_050599189.1 or WP_050599484.1

16. Tyrosine transaminase (TYRTA), EC 2.6.1.1, 2.6.1.5, 2.6.1.57
   2-Oxoglutarate + L-Tyrosine <=> 3-(4-Hydroxyphenyl)pyruvate + L-Glutamate  (cytosol)
   Genes: WP_050599189.1 or WP_050599484.1

17. Indolepyruvate ferredoxin oxidoreductase (phenylpyvurate) (IOR2b)
   CoA + Phenylpyruvate + Ferredoxin (oxidized form 4:2) <=> CO2 + H+ + Phenylacetyl-CoA + Ferredoxin (reduced form 4:2)  (cytosol)

18. Chorismate mutase (CHORM), EC 5.4.99.5
   Chorismate => Prephenate  (cytosol)
   Genes: WP_050600071.1

19. Prephenate dehydrogenase (PPND), EC 1.3.1.12
   NAD+ + Prephenate => 3-(4-Hydroxyphenyl)pyruvate + CO2 + NADH  (cytosol)
   Genes: WP_050599519.1 or WP_050600071.1 or WP_083437397.1

20. Prephenate dehydratase (PPNDH), EC 4.2.1.91
   H+ + Prephenate => CO2 + H2O + Phenylpyruvate  (cytosol)
   Genes: QOZ97_RS08710

Genes: WP_050601248.1, QOZ97_RS03875, WP_083437406.1, WP_050600071.1, WP_050599463.1, QOZ97_RS05755, QOZ97_RS02050, WP_050599928.1, WP_050600086.1, WP_050600606.1, WP_050601081.1, WP_050601247.1, WP_050599189.1, WP_050599484.1, WP_050599519.1, WP_083437397.1, QOZ97_RS08710, WP_050601487.1, WP_050601080.1, WP_050601325.1